Organism: Mycolicibacterium helvum. Proteins placed by automatic annotation (unreviewed entries).

Sub-pathway: 1-deoxy-D-xylulose 5-phosphate from D-glyceraldehyde 3-phosphate and pyruvate
Step 1 of 1: 1-deoxy-D-xylulose-5-phosphate synthase (EC 2.2.1.7). Genes: dxs (MHEL_45880, A0A7I7TDB7)
  D-glyceraldehyde 3-phosphate + pyruvate + H(+) = 1-deoxy-D-xylulose 5-phosphate + CO2 [RHEA:12605]

Pathway: 1-deoxy-D-xylulose 5-phosphate biosynthesis (metabolic intermediate biosynthesis) in Mycolicibacterium helvum.
